D-ribose degradation in Bifidobacterium hapali

Class: Carbohydrate metabolism. Proteins placed by automatic annotation (unreviewed entries).

Sub-pathway: D-ribose 5-phosphate from beta-D-ribopyranose
Step 2 of 2: ribokinase (EC 2.7.1.15). Genes: rbsK (BHAP_0162, A0A261G4G5)
  D-ribose + ATP = D-ribose 5-phosphate + ADP + H(+) [RHEA:13697]
